Type III secretion system in Carnobacterium maltaromaticum LMA28

Genome GCF_000317975.2 (Bacilli); 1 of 37 orthologous groups present.

- YopM, Type III secretion system effector YopM, contains leucine-rich repeats (COG4886): BN424_RS01885 (WP_015075418.1, 827 aa), BN424_RS05140 (WP_015075918.1, 662 aa)
Not found in this genome: FlgN (COG3418), MltE (COG0741), LcrH (COG6021), LcrQ (COG6030), SctA (COG6009), SctB (COG6010), SctD (COG6011), SctE (COG5613), SctF (COG6012), SctG (COG3126), SctI (COG6013), SctJ (COG4669), SctK (COG6014), SctL (COG1317), SctN (COG1157), SctO (COG6015), SctP (COG6016), SctQ (COG1886), SctR (COG4790), SctS (COG4794), SctT (COG4791), SctU (COG4792), SctV (COG4789), SctW (COG6017), SycN (COG6023), TyeA (COG6024), YlqH (COG2257), YopE (COG6025), YopH (COG5599), YopP (COG6026), YopR (COG6028), YopT (COG6029), YscB (COG6020), YscE (COG6019), YscG (COG6018), YscX (COG6022)
